One subsystem of EMBL GEMs Microbacterium hominis NBRC 15708, a genome-scale metabolic model of Microbacterium hominis NBRC 15708: 101 reactions and 64 genes.
The model file names no subsystems; reactions are grouped by the subsystem or pathway that their identifiers have in BiGG, VMH, KEGG or MetaCyc, so a group may be only a fragment of its pathway.

- 1,2-Diacyl-sn-glycerol (didodecanoyl, n-C12:0) [periplasm] → 1,2-Diacyl-sn-glycerol (didodecanoyl, n-C12:0) [cytosol]. 1,2 diacylglycerol transport via flipping (periplasm to cytoplasm, n-C12:0), no gene assigned.
- 1,2-Diacyl-sn-glycerol (ditetradecanoyl, n-C14:0) [periplasm] → 1,2-Diacyl-sn-glycerol (ditetradecanoyl, n-C14:0) [cytosol]. 1,2 diacylglycerol transport via flipping (periplasm to cytoplasm, n-C14:0), no gene assigned.
- 1,2-Diacyl-sn-glycerol (ditetradec-7-enoyl, n-C14:1) [periplasm] → 1,2-Diacyl-sn-glycerol (ditetradec-7-enoyl, n-C14:1) [cytosol]. 1,2 diacylglycerol transport via flipping (periplasm to cytoplasm, n-C14:1), no gene assigned.
- 1,2-Diacyl-sn-glycerol (dihexadecanoyl, n-C16:0) [periplasm] → 1,2-Diacyl-sn-glycerol (dihexadecanoyl, n-C16:0) [cytosol]. 1,2 diacylglycerol transport via flipping (periplasm to cytoplasm, n-C16:0), no gene assigned.
- 1,2-Diacyl-sn-glycerol (dihexadec-9-enoyl, n-C16:1) [periplasm] → 1,2-Diacyl-sn-glycerol (dihexadec-9-enoyl, n-C16:1) [cytosol]. 1,2 diacylglycerol transport via flipping (periplasm to cytoplasm, n-C16:1), no gene assigned.
- 1,2-Diacyl-sn-glycerol (dioctadec-11-enoyl, n-C18:1) [periplasm] → 1,2-Diacyl-sn-glycerol (dioctadec-11-enoyl, n-C18:1) [cytosol]. 1,2 diacylglycerol transport via flipping (periplasm to cytoplasm, n-C18:1), no gene assigned.
- (S)-Propane-1,2-diol [periplasm] ⇌ (S)-Propane-1,2-diol [cytosol]. (S)-Propane-1,2-diol facilitated transport (periplasm), encoded by WP_060960074.1.
- 2-tetradec-7-enoyl-sn-glycerol 3-phosphate [periplasm] → 2-tetradec-7-enoyl-sn-glycerol 3-phosphate [cytosol]. 2-Acyl-sn-glycero-3-phosphatidate (n-C14:1) transporter via facilitated diffusion (periplasm), no gene assigned.
- 2-hexadec-9-enoyl-sn-glycerol 3-phosphate [periplasm] → 2-hexadec-9-enoyl-sn-glycerol 3-phosphate [cytosol]. 2-Acyl-sn-glycero-3-phosphatidate (n-C16:1) transporter via facilitated diffusion (periplasm), no gene assigned.
- 2-Acyl-sn-glycero-3-phosphoethanolamine (n-C12:0) [periplasm] → 2-Acyl-sn-glycero-3-phosphoethanolamine (n-C12:0) [cytosol]. 2-Acyl-sn-glycero-3-phosphoethanolamine (n-C12:0) transporter via facilitated diffusion (periplasm), no gene assigned.
- 2-Acyl-sn-glycero-3-phosphoethanolamine (n-C14:0) [periplasm] → 2-Acyl-sn-glycero-3-phosphoethanolamine (n-C14:0) [cytosol]. 2-Acyl-sn-glycero-3-phosphoethanolamine (n-C14:0) transporter via facilitated diffusion (periplasm), no gene assigned.
- 2-Acyl-sn-glycero-3-phosphoethanolamine (n-C14:1) [periplasm] → 2-Acyl-sn-glycero-3-phosphoethanolamine (n-C14:1) [cytosol]. 2-Acyl-sn-glycero-3-phosphoethanolamine (n-C14:1) transporter via facilitated diffusion (periplasm), no gene assigned.
- 2-Acyl-sn-glycero-3-phosphoethanolamine (n-C16:0) [periplasm] → 2-Acyl-sn-glycero-3-phosphoethanolamine (n-C16:0) [cytosol]. 2-Acyl-sn-glycero-3-phosphoethanolamine (n-C16:0) transporter via facilitated diffusion (periplasm), no gene assigned.
- 2-Acyl-sn-glycero-3-phosphoethanolamine (n-C16:1) [periplasm] → 2-Acyl-sn-glycero-3-phosphoethanolamine (n-C16:1) [cytosol]. 2-Acyl-sn-glycero-3-phosphoethanolamine (n-C16:1) transporter via facilitated diffusion (periplasm), no gene assigned.
- 2-Acyl-sn-glycero-3-phosphoethanolamine (n-C18:0) [periplasm] → 2-Acyl-sn-glycero-3-phosphoethanolamine (n-C18:0) [cytosol]. 2-Acyl-sn-glycero-3-phosphoethanolamine (n-C18:0) transporter via facilitated diffusion (periplasm), no gene assigned.
- 2-Acyl-sn-glycero-3-phosphoethanolamine (n-C18:1) [periplasm] → 2-Acyl-sn-glycero-3-phosphoethanolamine (n-C18:1) [cytosol]. 2-Acyl-sn-glycero-3-phosphoethanolamine (n-C18:1) transporter via facilitated diffusion (periplasm), no gene assigned.
- 2-Acyl-sn-glycero-3-phosphoglycerol (n-C14:0) [periplasm] → 2-Acyl-sn-glycero-3-phosphoglycerol (n-C14:0) [cytosol]. 2-Acyl-sn-glycero-3-phosphoglycerol (n-C14:0) transporter via facilitated diffusion (periplasm), no gene assigned.
- 2-Acyl-sn-glycero-3-phosphoglycerol (n-C16:0) [periplasm] → 2-Acyl-sn-glycero-3-phosphoglycerol (n-C16:0) [cytosol]. 2-Acyl-sn-glycero-3-phosphoglycerol (n-C16:0) transporter via facilitated diffusion (periplasm), no gene assigned.
- 2-Acyl-sn-glycero-3-phosphoglycerol (n-C18:0) [periplasm] → 2-Acyl-sn-glycero-3-phosphoglycerol (n-C18:0) [cytosol]. 2-Acyl-sn-glycero-3-phosphoglycerol (n-C18:0) transporter via facilitated diffusion (periplasm), no gene assigned.
- H+ [periplasm] + 3,4-Dihydroxybenzoate [periplasm] ⇌ H+ [cytosol] + 3,4-Dihydroxybenzoate [cytosol]. 3,4DHBZ1t LPAREN pp RPAREN, no gene assigned.
- H+ [periplasm] + 3-Oxoadipate [periplasm] ⇌ H+ [cytosol] + 3-Oxoadipate [cytosol]. 3OXOADPt LPAREN pp RPAREN, encoded by WP_060958591.1.
- H+ [periplasm] + 4-Hydroxyphenylacetate [periplasm] → H+ [cytosol] + 4-Hydroxyphenylacetate [cytosol]. 4 hydroxyphenylacetate transport in via proton symport periplasm, encoded by WP_082734249.1.
- Phosphoenolpyruvate [cytosol] + N-Acetyl-D-glucosamine [periplasm] → N-Acetyl-D-glucosamine 6-phosphate [cytosol] + Pyruvate [cytosol]. N-Acetyl-D-glucosamine transport via PEP:Pyr PTS  (periplasm), encoded by WP_060958450.1 and WP_061781782.1.
- Adenine [periplasm] + H+ [periplasm] ⇌ Adenine [cytosol] + H+ [cytosol]. Adenine transport via proton symport (reversible) (periplasm), encoded by WP_060960725.1.
- 2-Oxoglutarate [periplasm] + H+ [periplasm] ⇌ 2-Oxoglutarate [cytosol] + H+ [cytosol]. 2-oxoglutarate reversible transport via symport (periplasm), encoded by WP_060958591.1.
- ATP [cytosol] + H2O [cytosol] + D-Alanyl-D-alanine [periplasm] → ADP [cytosol] + D-Alanyl-D-alanine [cytosol] + H+ [cytosol] + Phosphate [cytosol]. D-alanyl-D-alanine (DalaDala) transport via ABC system (periplasm), encoded by (WP_060960806.1 and WP_060960885.1 and WP_060961058.1 and WP_061781967.1 and WP_061782447.1) or (WP_060960885.1 and WP_060961058.1 and WP_061781967.1 and WP_061782447.1 and WP_061782533.1).
- L-Asparagine [periplasm] + H+ [periplasm] ⇌ L-Asparagine [cytosol] + H+ [cytosol]. L-asparagine reversible transport via proton symport (periplasm), encoded by WP_082734254.1.
- L-Aspartate [periplasm] + H+ [periplasm] → L-Aspartate [cytosol] + H+ [cytosol]. L-aspartate transport in via proton symport (periplasm), encoded by WP_082734188.1.
- ATP [cytosol] + H2O [cytosol] + Calcium [periplasm] → ADP [cytosol] + Calcium [cytosol] + H+ [cytosol] + Phosphate [cytosol]. Calcium transport via ABC system (periplasm) (EC 3.6.3.8), encoded by WP_060959830.1 or WP_061782327.1.
- ATP [cytosol] + H2O [cytosol] + Cys-Gly [periplasm] → ADP [cytosol] + Cys-Gly [cytosol] + H+ [cytosol] + Phosphate [cytosol]. L-Cysteinylglycine (Cys-Gly) transport via ABC system (periplasm), encoded by (WP_060960806.1 and WP_060960885.1 and WP_060961058.1 and WP_061781967.1 and WP_061782447.1) or (WP_060960885.1 and WP_060961058.1 and WP_061781967.1 and WP_061782447.1 and WP_061782533.1).
- ATP [cytosol] + H2O [cytosol] + Cu2+ [periplasm] → ADP [cytosol] + Cu2+ [cytosol] + H+ [cytosol] + Phosphate [cytosol]. Copper transport via ABC system (periplasm) (EC 3.6.3.4), encoded by WP_060959753.1 and WP_060959755.1 and WP_082734103.1.
- GTP [cytosol] + H2O [cytosol] + Fe3+ [periplasm] → Fe3+ [cytosol] + GDP [cytosol] + H+ [cytosol] + Phosphate [cytosol]. Iron (III) transport via ABC system (GTP) (periplasm), encoded by WP_060958557.1.
- ATP [cytosol] + Enterochelin [cytosol] + H2O [cytosol] → ADP [cytosol] + H+ [cytosol] + Phosphate [cytosol] + Enterochelin [periplasm]. Enterochelin transport2 via ABC system periplasm, encoded by WP_061782493.1.
- Enterochelin [cytosol] + H+ [periplasm] → H+ [cytosol] + Enterochelin [periplasm]. Enterochelin transport (secretion), encoded by WP_060958544.1 or WP_060958969.1 or WP_060959453.1.
- Phosphoenolpyruvate [cytosol] + D-Fructose [periplasm] → D-Fructose 1-phosphate [cytosol] + Pyruvate [cytosol]. D-fructose transport via PEP:Pyr PTS (periplasm), encoded by WP_060958450.1 and WP_060960979.1 and WP_061781808.1.
- ATP [cytosol] + H2O [cytosol] + D-Galactose [periplasm] → ADP [cytosol] + D-Galactose [cytosol] + H+ [cytosol] + Phosphate [cytosol]. D-galactose transport via ABC system (periplasm) (EC 3.6.3.17), encoded by WP_060959384.1 and WP_060959385.1 and WP_060959386.1 and WP_060959387.1.
- D-Galactonate [periplasm] + H+ [periplasm] → D-Galactonate [cytosol] + H+ [cytosol]. D-galactonate transport via proton symport (periplasm), no gene assigned.
- D-Galactose [periplasm] + H+ [periplasm] → D-Galactose [cytosol] + H+ [cytosol]. D-galactose transport in via proton symport (periplasm), encoded by WP_056208501.1.
- D-Gluconate [periplasm] + H+ [periplasm] ⇌ D-Gluconate [cytosol] + H+ [cytosol]. D-gluconate transport via proton symport, reversible (periplasm), encoded by WP_060959817.1.
- D-Glucose [periplasm] + H+ [periplasm] → D-Glucose [cytosol] + H+ [cytosol]. D-glucose transport in via proton symport (periplasm), encoded by WP_056208501.1 or WP_060959666.1.
- D-Glucuronate [periplasm] + H+ [periplasm] ⇌ D-Glucuronate [cytosol] + H+ [cytosol]. D-glucuronate transport via proton symport, reversible (periplasm), encoded by WP_061781816.1.
- L-Glutamate [periplasm] + H+ [periplasm] ⇌ L-Glutamate [cytosol] + H+ [cytosol]. L-glutamate transport via proton symport, reversible (periplasm), encoded by WP_082734188.1.
- 4-Aminobutanoate [cytosol] + L-Glutamate [periplasm] ⇌ L-Glutamate [cytosol] + 4-Aminobutanoate [periplasm]. 4-aminobutyrate/glutamate antiport (periplasm), no gene assigned.
- 4-Aminobutanoate [periplasm] + H+ [periplasm] → 4-Aminobutanoate [cytosol] + H+ [cytosol]. 4-aminobutyrate transport in via proton symport (periplasm), encoded by WP_060959680.1.
- Glycerol [cytosol] ⇌ Glycerol [periplasm]. Glycerol transport via channel (periplasm), encoded by WP_060960074.1 (can also be spontaneous).
- H2O [periplasm] ⇌ H2O [cytosol]. H2O transport via diffusion (periplasm), encoded by WP_060960922.1 (can also be spontaneous).
- H+ [periplasm] + Hexanoate (n-C6:0) [periplasm] ⇌ H+ [cytosol] + Hexanoate (n-C6:0) [cytosol]. Hexanoate transport via proton symport, reversible (periplasm), no gene assigned.
- Lactose [cytosol] + H+ [periplasm] → H+ [cytosol] + Lactose [periplasm]. Lactose transport via proton aniport (periplasm), encoded by WP_060960895.1.
- ATP [cytosol] + H2O [cytosol] + L-Leucine [periplasm] → ADP [cytosol] + H+ [cytosol] + L-Leucine [cytosol] + Phosphate [cytosol]. L-leucine transport via ABC system (periplasm), encoded by WP_060960326.1 and WP_060960327.1 and WP_060960328.1 and WP_060960329.1 and WP_082734220.1.
- H+ [periplasm] + L-Leucine [periplasm] ⇌ H+ [cytosol] + L-Leucine [cytosol]. L-leucine reversible transport via proton symport (periplasm), no gene assigned.
- H+ [periplasm] + Mn2+ [periplasm] → H+ [cytosol] + Mn2+ [cytosol]. Manganese (Mn+2) transport in via proton symport (periplasm), encoded by WP_082734158.1.
- ATP [cytosol] + H2O [cytosol] + 1,2-didodecanoyl-sn-glycerol 3-phosphate [cytosol] → ADP [cytosol] + H+ [cytosol] + Phosphate [cytosol] + 1,2-didodecanoyl-sn-glycerol 3-phosphate [periplasm]. Phosphatidate transport via ABC system (n-C12:0, periplasm), encoded by WP_060959135.1 or WP_060960378.1.
- ATP [cytosol] + H2O [cytosol] + 1,2-ditetradecanoyl-sn-glycerol 3-phosphate [cytosol] → ADP [cytosol] + H+ [cytosol] + Phosphate [cytosol] + 1,2-ditetradecanoyl-sn-glycerol 3-phosphate [periplasm]. Phosphatidate transport via ABC system (n-C14:0, periplasm), encoded by WP_060959135.1 or WP_060960378.1.
- ATP [cytosol] + H2O [cytosol] + 1,2-ditetradec-7-enoyl-sn-glycerol 3-phosphate [cytosol] → ADP [cytosol] + H+ [cytosol] + Phosphate [cytosol] + 1,2-ditetradec-7-enoyl-sn-glycerol 3-phosphate [periplasm]. Phosphatidate transport via ABC system (n-C14:1, periplasm), encoded by WP_060959135.1 or WP_060960378.1.
- ATP [cytosol] + H2O [cytosol] + 1,2-dihexadec-9-enoyl-sn-glycerol 3-phosphate [cytosol] → ADP [cytosol] + H+ [cytosol] + Phosphate [cytosol] + 1,2-dihexadec-9-enoyl-sn-glycerol 3-phosphate [periplasm]. Phosphatidate transport via ABC system (n-C16:1, periplasm), encoded by WP_060959135.1 or WP_060960378.1.
- ATP [cytosol] + H2O [cytosol] + 1,2-dioctadec-11-enoyl-sn-glycerol 3-phosphate [cytosol] → ADP [cytosol] + H+ [cytosol] + Phosphate [cytosol] + 1,2-dioctadec-11-enoyl-sn-glycerol 3-phosphate [periplasm]. Phosphatidate transport via ABC system (n-C18:1, periplasm), encoded by WP_060959135.1 or WP_060960378.1.
- ATP [cytosol] + H2O [cytosol] + Phosphatidylethanolamine (didodecanoyl, n-C12:0) [cytosol] → ADP [cytosol] + H+ [cytosol] + Phosphate [cytosol] + Phosphatidylethanolamine (didodecanoyl, n-C12:0) [periplasm]. Phosphatidylethanolamine transport via ABC system (n-C12:0, periplasm), encoded by WP_060959135.1 or WP_060960378.1 or WP_061782493.1.
- ATP [cytosol] + H2O [cytosol] + Phosphatidylethanolamine (ditetradecanoyl, n-C14:0) [cytosol] → ADP [cytosol] + H+ [cytosol] + Phosphate [cytosol] + Phosphatidylethanolamine (ditetradecanoyl, n-C14:0) [periplasm]. Phosphatidylethanolamine transport via ABC system (n-C14:0, periplasm), encoded by WP_060959135.1 or WP_060960378.1.
- ATP [cytosol] + H2O [cytosol] + Phosphatidylethanolamine (ditetradec-7-enoyl, n-C14:1) [cytosol] → ADP [cytosol] + H+ [cytosol] + Phosphate [cytosol] + Phosphatidylethanolamine (ditetradec-7-enoyl, n-C14:1) [periplasm]. Phosphatidylethanolamine transport via ABC system (n-C14:1, periplasm), encoded by WP_060959135.1 or WP_060960378.1.
- ATP [cytosol] + H2O [cytosol] + Phosphatidylethanolamine (dihexadecanoyl, n-C16:0) [cytosol] → ADP [cytosol] + H+ [cytosol] + Phosphate [cytosol] + Phosphatidylethanolamine (dihexadecanoyl, n-C16:0) [periplasm]. Phosphatidylethanolamine transport via ABC system (n-C16:0, periplasm), encoded by WP_060959135.1 or WP_060960378.1 or WP_061782493.1.
- ATP [cytosol] + H2O [cytosol] + Phosphatidylethanolamine (dihexadec-9enoyl, n-C16:1) [cytosol] → ADP [cytosol] + H+ [cytosol] + Phosphate [cytosol] + Phosphatidylethanolamine (dihexadec-9enoyl, n-C16:1) [periplasm]. Phosphatidylethanolamine transport via ABC system (n-C16:1, periplasm), encoded by WP_060959135.1 or WP_060960378.1 or WP_061782493.1.
- ATP [cytosol] + H2O [cytosol] + Phosphatidylethanolamine (dioctadecanoyl, n-C18:0) [cytosol] → ADP [cytosol] + H+ [cytosol] + Phosphate [cytosol] + Phosphatidylethanolamine (dioctadecanoyl, n-C18:0) [periplasm]. Phosphatidylethanolamine transport via ABC system (n-C18:0, periplasm), encoded by WP_060959135.1 or WP_060960378.1 or WP_061782493.1.
- ATP [cytosol] + H2O [cytosol] + Phosphatidylethanolamine (dioctadec-11-enoyl, n-C18:1) [cytosol] → ADP [cytosol] + H+ [cytosol] + Phosphate [cytosol] + Phosphatidylethanolamine (dioctadec-11-enoyl, n-C18:1) [periplasm]. Phosphatidylethanolamine transport via ABC system (n-C18:1, periplasm), encoded by WP_060959135.1 or WP_060960378.1 or WP_061782493.1.
- ATP [cytosol] + H2O [cytosol] + Phosphatidylglycerol (didodecanoyl, n-C12:0) [cytosol] → ADP [cytosol] + H+ [cytosol] + Phosphate [cytosol] + Phosphatidylglycerol (didodecanoyl, n-C12:0) [periplasm]. Phosphatidylglycerol transport via ABC system (n-C12:0, periplasm), encoded by WP_060959135.1 or WP_060960378.1.
- ATP [cytosol] + H2O [cytosol] + Phosphatidylglycerol (ditetradecanoyl, n-C14:0) [cytosol] → ADP [cytosol] + H+ [cytosol] + Phosphate [cytosol] + Phosphatidylglycerol (ditetradecanoyl, n-C14:0) [periplasm]. Phosphatidylglycerol transport via ABC system (n-C14:0, periplasm), encoded by WP_060959135.1 or WP_060960378.1.
- ATP [cytosol] + H2O [cytosol] + Phosphatidylglycerol (ditetradec-7-enoyl, n-C14:1) [cytosol] → ADP [cytosol] + H+ [cytosol] + Phosphate [cytosol] + Phosphatidylglycerol (ditetradec-7-enoyl, n-C14:1) [periplasm]. Phosphatidylglycerol transport via ABC system (n-C14:1, periplasm), encoded by WP_060959135.1 or WP_060960378.1.
- ATP [cytosol] + H2O [cytosol] + Phosphatidylglycerol (dihexadecanoyl, n-C16:0) [cytosol] → ADP [cytosol] + H+ [cytosol] + Phosphate [cytosol] + Phosphatidylglycerol (dihexadecanoyl, n-C16:0) [periplasm]. Phosphatidylglycerol transport via ABC system (n-C16:0, periplasm), encoded by WP_060959135.1 or WP_060960378.1.
- ATP [cytosol] + H2O [cytosol] + Phosphatidylglycerol (dihexadec-9-enoyl, n-C16:1) [cytosol] → ADP [cytosol] + H+ [cytosol] + Phosphate [cytosol] + Phosphatidylglycerol (dihexadec-9-enoyl, n-C16:1) [periplasm]. Phosphatidylglycerol transport via ABC system (n-C16:1, periplasm), encoded by WP_060959135.1 or WP_060960378.1.
- ATP [cytosol] + H2O [cytosol] + Phosphatidylglycerol (dioctadecanoyl, n-C18:0) [cytosol] → ADP [cytosol] + H+ [cytosol] + Phosphate [cytosol] + Phosphatidylglycerol (dioctadecanoyl, n-C18:0) [periplasm]. Phosphatidylglycerol transport via ABC system (n-C18:0, periplasm), encoded by WP_060959135.1 or WP_060960378.1.
- ATP [cytosol] + H2O [cytosol] + Phosphatidylglycerol (dioctadec-11-enoyl, n-C18:1) [cytosol] → ADP [cytosol] + H+ [cytosol] + Phosphate [cytosol] + Phosphatidylglycerol (dioctadec-11-enoyl, n-C18:1) [periplasm]. Phosphatidylglycerol transport via ABC system (n-C18:1, periplasm), encoded by WP_060959135.1 or WP_060960378.1.
- ATP [cytosol] + H2O [cytosol] + Phosphatidylglycerophosphate (ditetradecanoyl, n-C14:0) [cytosol] → ADP [cytosol] + H+ [cytosol] + Phosphate [cytosol] + Phosphatidylglycerophosphate (ditetradecanoyl, n-C14:0) [periplasm]. Phosphatidylglycerophosphate transport via ABC system (n-C14:0, periplasm), encoded by WP_060959135.1 or WP_060960378.1.
- ATP [cytosol] + H2O [cytosol] + Phosphatidylglycerophosphate (dihexadecanoyl, n-C16:0) [cytosol] → ADP [cytosol] + H+ [cytosol] + Phosphate [cytosol] + Phosphatidylglycerophosphate (dihexadecanoyl, n-C16:0) [periplasm]. Phosphatidylglycerophosphate transport via ABC system (n-C16:0, periplasm), encoded by WP_060959135.1 or WP_060960378.1 or WP_061782493.1.
- ATP [cytosol] + H2O [cytosol] + Protoheme [cytosol] → ADP [cytosol] + H+ [cytosol] + Phosphate [cytosol] + Protoheme [periplasm]. Protoheme transport via ABC system (periplasm) (EC 3.6.3.41), no gene assigned.
- ATP [cytosol] + H2O [cytosol] + L-Proline [periplasm] → ADP [cytosol] + H+ [cytosol] + Phosphate [cytosol] + L-Proline [cytosol]. L-proline transport via ABC system (periplasm), encoded by WP_060960326.1 and WP_060960327.1 and WP_060960328.1 and WP_060960329.1 and WP_082734220.1.
- H+ [periplasm] + L-Proline [periplasm] ⇌ H+ [cytosol] + L-Proline [cytosol]. L-proline reversible transport via proton symport (periplasm), no gene assigned.
- ATP [cytosol] + H2O [cytosol] + L-Prolinylglycine [periplasm] → ADP [cytosol] + H+ [cytosol] + Phosphate [cytosol] + L-Prolinylglycine [cytosol]. L-Prolinylglycine (Pro-Gly) transport via ABC system (periplasm), encoded by (WP_060960806.1 and WP_060960885.1 and WP_060961058.1 and WP_061781967.1 and WP_061782447.1) or (WP_060960885.1 and WP_060961058.1 and WP_061781967.1 and WP_061782447.1 and WP_061782533.1).
- H+ [periplasm] + Putrescine [periplasm] → H+ [cytosol] + Putrescine [cytosol]. Putrescine transport in via proton symport, encoded by WP_082734208.1.
- ATP [cytosol] + H2O [cytosol] + D-Ribose [periplasm] → ADP [cytosol] + H+ [cytosol] + Phosphate [cytosol] + D-Ribose [cytosol]. D-ribose transport via ABC system (periplasm) (EC 3.6.3.17), encoded by WP_082734250.1 or (WP_060959383.1 and WP_060959385.1 and WP_060959386.1) or (WP_060959384.1 and WP_060959385.1 and WP_060959386.1 and WP_060959387.1).
- ATP [cytosol] + H2O [cytosol] + Salmochelin-S4 [cytosol] → ADP [cytosol] + H+ [cytosol] + Phosphate [cytosol] + Salmochelin-S4 [periplasm]. Salmochelin S4 transport via ABC system periplasm, encoded by WP_061782493.1.
- H+ [periplasm] + Shikimate [periplasm] → H+ [cytosol] + Shikimate [cytosol]. Shikimate transport in via proton symport (periplasm), encoded by WP_060959413.1 or WP_082734162.1.
- H+ [periplasm] + Uracil [periplasm] → H+ [cytosol] + Uracil [cytosol]. Uracil transport in via proton symport (periplasm), encoded by WP_060960761.1.
- Urea [periplasm] ⇌ Urea [cytosol]. Urea transport via facilitate diffusion (periplasm), encoded by WP_060960074.1.
- L-Arabinose [periplasm] + H+ [periplasm] ⇌ L-Arabinose [cytosol] + H+ [cytosol]. L-arabinose transport via proton symport (periplasm), encoded by WP_060961156.1.
- L-Arabinose [cytosol] + H+ [periplasm] → H+ [cytosol] + L-Arabinose [periplasm]. L-arabinose transport via proton antiport (periplasm), encoded by WP_060960895.1.
- ATP [cytosol] + H2O [cytosol] + L-Arginine [periplasm] → ADP [cytosol] + L-Arginine [cytosol] + H+ [cytosol] + Phosphate [cytosol]. L-arginine transport via ABC system (periplasm) (EC 3.6.3.21), encoded by WP_060960408.1 and WP_060960857.1.
- Ornithine [cytosol] + L-Arginine [periplasm] ⇌ L-Arginine [cytosol] + Ornithine [periplasm]. Arginine/ornithine antiporter (periplasm), encoded by WP_060959810.1.
- L-Arginine [cytosol] + H+ [periplasm] → H+ [cytosol] + L-Arginine [periplasm]. L-arginine transport out via proton antiport (cytoplasm to periplasm), encoded by WP_082808076.1.
- ATP [cytosol] + H2O [cytosol] + L-Cysteine [periplasm] → ADP [cytosol] + L-Cysteine [cytosol] + H+ [cytosol] + Phosphate [cytosol]. L-cysteine uptake via ABC system (periplasm) (EC 3.6.3.21), encoded by WP_060960857.1 and WP_060960859.1 and WP_061782543.1.
- L-Cysteine [cytosol] → L-Cysteine [periplasm]. L-cysteine export via facilitated transport, encoded by WP_060959532.1.
- H+ [periplasm] + D Arabinose [periplasm] → H+ [cytosol] + D Arabinose [cytosol]. D-arabinose transport via proton symport (periplasm), encoded by WP_060961156.1.
- H+ [periplasm] + D Arabinose [cytosol] → H+ [cytosol] + D Arabinose [periplasm]. D-arabinose transport via proton antiport (periplasm), encoded by WP_060960895.1 or WP_061782396.1.
- GTP [cytosol] + H2O [cytosol] + Fe2+ [periplasm] → Fe2+ [cytosol] + GDP [cytosol] + H+ [cytosol] + Phosphate [cytosol]. Iron (II) transport via ABC system (GTP) (periplasm), encoded by WP_060958557.1.
- Fe2+ [cytosol] + H+ [periplasm] + Potassium [periplasm] → H+ [cytosol] + Potassium [cytosol] + Fe2+ [periplasm]. Iron(II) transport out via antiport (periplasm), no gene assigned.
- ATP [cytosol] + Reduced glutathione [cytosol] + H2O [cytosol] → ADP [cytosol] + H+ [cytosol] + Phosphate [cytosol] + Reduced glutathione [periplasm]. Glutathione export via ABC system (cytoplasm to periplasm), encoded by WP_060960378.1.
- ATP [cytosol] + H2O [cytosol] + Reduced glutathione [periplasm] → ADP [cytosol] + Reduced glutathione [cytosol] + H+ [cytosol] + Phosphate [cytosol]. Reduced glutathione via ABC system (periplasm), encoded by WP_060960150.1 and WP_060960885.1 and WP_061782533.1 and WP_082808097.1.
- ATP [cytosol] + H2O [cytosol] + L-Lysine [periplasm] → ADP [cytosol] + H+ [cytosol] + L-Lysine [cytosol] + Phosphate [cytosol]. L-lysine transport via ABC system (periplasm) (EC 3.6.3.21), encoded by WP_060960408.1 and WP_060960857.1.
- L-Lysine [cytosol] + H+ [periplasm] → H+ [cytosol] + L-Lysine [periplasm]. L-lysine transport out via proton antiport (cytoplasm to periplasm), encoded by WP_082808076.1.
- H+ [periplasm] + Melibiose [periplasm] → H+ [cytosol] + Melibiose [cytosol]. Melibiose transport in via symport (periplasm), encoded by WP_060961091.1.
- Melibiose [cytosol] + H+ [periplasm] → H+ [cytosol] + Melibiose [periplasm]. Melibiose transport in via antiport (periplasm), encoded by WP_060960895.1.
- L-Threonine [cytosol] + H+ [periplasm] → H+ [cytosol] + L-Threonine [periplasm]. L-threonine efflux transport via proton antiport (periplasm), encoded by WP_060959741.1.
- Sodium [periplasm] + L-Threonine [periplasm] → Sodium [cytosol] + L-Threonine [cytosol]. L-threonine  via sodium symport (periplasm), no gene assigned.

Subsystem: Transport, Inner Membrane